16S rRNA modification in Alkalimarinus coralli SCSIO 12638

Genome GCF_023650495.1 (Gammaproteobacteria); 12 of 16 orthologous groups present.

- RsmA, 16S rRNA A1518 and A1519 N6-dimethyltransferase RsmA/KsgA/DIM1 (COG0030; EC 2.1.1.182): MY524_RS07930 (WP_250655349.1, 269 aa)
- RsmB, 16S rRNA C967 or C1407 C5-methylase, RsmB/RsmF family (COG0144; EC 2.1.1.176): MY524_RS11840 (WP_250656082.1, 455 aa)
- RsmC, 16S rRNA G1207 or 23S rRNA G1835 methylase RsmC/RlmG (COG2813; EC 2.1.1.172;EC 2.1.1.174): MY524_RS21385 (WP_250657872.1, 335 aa), MY524_RS21500 (WP_250657894.1, 387 aa)
- RsmD, 16S rRNA G966 N2-methylase RsmD (COG0742; EC 2.1.1.171): MY524_RS08750 (WP_250655503.1, 204 aa)
- RsmE, 16S rRNA U1498 N3-methylase RsmE (COG1385; EC 2.1.1.193): MY524_RS07500 (WP_250655269.1, 235 aa), MY524_RS16770 (WP_250657004.1, 244 aa)
- RsmG, 16S rRNA G527 N7-methylase RsmG (COG0357; EC 2.1.1.170): MY524_RS11685 (WP_250658846.1, 211 aa)
- RmsH, 16S rRNA C1402 N4-methylase RsmH (COG0275; EC 2.1.1.199): MY524_RS15820 (WP_250656825.1, 316 aa)
- RsmI, 16S rRNA C1402 (ribose-2'-O) methylase RsmI (COG0313; EC 2.1.1.198): MY524_RS15805 (WP_250656823.1, 282 aa)
- RimM, 16S rRNA maturation factor RimM (COG0806): MY524_RS18105 (WP_250657262.1, 175 aa)
- RsuA, 16S rRNA U516 or 23S rRNA U2605 pseudouridylate synthase RsuA (COG1187; EC 5.4.99.19): MY524_RS01875 (WP_250658287.1, 209 aa), MY524_RS02875 (WP_250658468.1, 309 aa), MY524_RS16145 (WP_250656888.1, 239 aa), MY524_RS16155 (WP_250656890.1, 228 aa), MY524_RS16890 (WP_250657028.1, 318 aa), MY524_RS17410 (WP_250657129.1, 232 aa)
- YbeY, 16S rRNA maturation RNase YbeY (COG0319): MY524_RS05280 (WP_250654854.1, 160 aa)
- RlmE, 16S rRNA U1369 methylase RlmE/FtsJ (COG0293): MY524_RS06920 (WP_250655159.1, 206 aa)
Not found in this genome: IMP4 (COG2136), Nop10 (COG2260), Tsr3 (COG2042), GAR1 (COG3277)
